Pathway: Carbapenem biosynthesis - Leptotrichia sp. oral taxon 498
KEGG pathway leq00332
Organism: Leptotrichia sp. oral taxon 498 (Prokaryotes > Bacteria > Fusobacteriota > Leptotrichia)
Derived from the reference map by orthology, which does not show that the pathway is active here.
Class: Metabolism > Biosynthesis of other secondary metabolites

Reactions
- L-Glutamate => L-Glutamyl 5-phosphate. ATP + L-Glutamate <=> ADP + L-Glutamyl 5-phosphate (R00239, EC 2.7.2.11). Catalysed by glutamate 5-kinase: BCB68_06435.
- L-Glutamyl 5-phosphate => L-Glutamate 5-semialdehyde. L-Glutamate 5-semialdehyde + Orthophosphate + NADP+ <=> L-Glutamyl 5-phosphate + NADPH + H+ (R03313, EC 1.2.1.41). Catalysed by glutamate-5-semialdehyde dehydrogenase: BCB68_06440.
